One subsystem of Gut microbiome atlas model msp_1508, a genome-scale metabolic model of unclassified Ruminococcaceae (metagenomic species pangenome msp_1508): 12 reactions.
The model file names no subsystems; reactions are grouped by the subsystem or pathway that their identifiers have in BiGG, VMH, KEGG or MetaCyc, so a group may be only a fragment of its pathway.

- NADPH + NH3 + 2-Oxoglutarate + H+ → H2O + NADP + L-Glutamate in the cytosol. L-Glutamate:NADP+ oxidoreductase (deaminating) (EC 1.4.1.3, 1.4.1.4), no gene assigned.
- ATP + NH3 + L-Glutamate → ADP + Phosphate + L-Glutamine + H+ in the cytosol. L-Glutamate:ammonia ligase (ADP-forming) (EC 6.3.1.2), no gene assigned.
- NADPH + 2-Oxoglutarate + L-Glutamine + H+ → NADP + 2 L-Glutamate in the cytosol. L-Glutamate:NADP+ oxidoreductase (transaminating) (EC 1.4.1.13), no gene assigned.
- 2-Oxoglutarate + L-Aspartate ⇌ L-Glutamate + Oxaloacetate in the cytosol. L-Aspartate:2-oxoglutarate aminotransferase (EC 2.6.1.1), no gene assigned.
- 2-Oxoglutarate + GABA ⇌ L-Glutamate + 4-Oxobutanoate in the cytosol. 4-Aminobutanoate:2-oxoglutarate aminotransferase (EC 2.6.1.19), no gene assigned.
- H2O + L-Glutamine → NH3 + L-Glutamate in the cytosol. L-Glutamine amidohydrolase (EC 3.5.1.2, 3.5.1.38, 6.3.5.5), no gene assigned.
- H2O + ATP + L-Aspartate + L-Glutamine → PPi + AMP + L-Glutamate + L-Asparagine in the cytosol. L-aspartate:L-glutamine amido-ligase (AMP-forming) (EC 6.3.5.4), no gene assigned.
- L-Glutamine + D-fructose-6-phosphate → L-Glutamate + D-Glucosamine phosphate in the cytosol. L-Glutamine:D-fructose-6-phosphate aminotransferase (hexose (EC 2.6.1.16), no gene assigned.
- ATP + NH3 + L-Aspartate → PPi + AMP + L-Asparagine in the cytosol. L-Aspartate:ammonia ligase (AMP-forming) (EC 6.3.1.1), no gene assigned.
- L-Aspartate → NH3 + Fumarate in the cytosol. L-Aspartate ammonia-lyase (EC 3.5.1.38, 4.3.1.1), no gene assigned.
- ATP + L-Aspartate + Citrulline ⇌ PPi + AMP + L-Argininosuccinate in the cytosol. L-Citrulline:L-aspartate ligase (AMP-forming) (EC 6.3.4.5), no gene assigned.
- L-Argininosuccinate → L-Arginine + Fumarate in the cytosol. N-(L-Argininosuccinate) arginie-lyase (EC 4.3.2.1), no gene assigned.

Subsystem: Alanine, aspartate and glutamate metabolism